Organism: Chenopodium quinoa
Source: MapMan bin assignment (MapMan store resource 546)

Genes assigned to this bin (2):
- aur62034167-ra
- aur62034489-ra

MapMan bin: Vesicle trafficking > endocytic trafficking > ESCRT-mediated sorting > ESCRT-III complex > associated component VPS60
Identifier: 22.3.1.3.6
Parent bin: Vesicle trafficking > endocytic trafficking > ESCRT-mediated sorting > ESCRT-III complex
